Tetrahydrofolate biosynthesis in Venturia nashicola

Class: Cofactor biosynthesis. Proteins placed by automatic annotation (unreviewed entries).

Sub-pathway: 4-aminobenzoate from chorismate
Step 1 of 2: aminodeoxychorismate synthase (EC 2.6.1.85). Genes: E6O75_ATG07474 (A0A4Z1PBV9)
  chorismate + L-glutamine = 4-amino-4-deoxychorismate + L-glutamate [RHEA:11672]

Sub-pathway: 7,8-dihydrofolate from 2-amino-4-hydroxy-6-hydroxymethyl-7,8-dihydropteridine diphosphate and 4-aminobenzoate
Step 1 of 2: dihydropteroate synthase (EC 2.5.1.15); 2-amino-4-hydroxy-6-hydroxymethyldihydropteridine diphosphokinase (EC 2.7.6.3); dihydroneopterin aldolase (EC 4.1.2.25). Genes: E6O75_ATG01524 (A0A4Z1PMC0)
  (7,8-dihydropterin-6-yl)methyl diphosphate + 4-aminobenzoate = 7,8-dihydropteroate + diphosphate [RHEA:19949]
  6-hydroxymethyl-7,8-dihydropterin + ATP = (7,8-dihydropterin-6-yl)methyl diphosphate + AMP + H(+) [RHEA:11412]
  7,8-dihydroneopterin = 6-hydroxymethyl-7,8-dihydropterin + glycolaldehyde [RHEA:10540]

Not placed at a step:
Other members. Genes: E6O75_ATG08393 (A0A4Z1P4J9)
